# Chromatin organisation > DNA methylation > RNA-independent DNA methylation > BRAT1-BRP1 anti-silencing regulator complex

Organism: Arabidopsis thaliana
Source: MapMan bin assignment (MapMan store resource 532)

Chromatin organisation > DNA methylation > RNA-independent DNA methylation > BRAT1-BRP1 anti-silencing regulator complex > component BRAT1 (1):
AT1G05910

Chromatin organisation > DNA methylation > RNA-independent DNA methylation > BRAT1-BRP1 anti-silencing regulator complex > component BRP1 (1):
AT3G15120

Identifier: 12.5.2.6
Parent bin: Chromatin organisation > DNA methylation > RNA-independent DNA methylation
Child terms with annotated genes: Chromatin organisation > DNA methylation > RNA-independent DNA methylation > BRAT1-BRP1 anti-silencing regulator complex > component BRAT1 (1); Chromatin organisation > DNA methylation > RNA-independent DNA methylation > BRAT1-BRP1 anti-silencing regulator complex > component BRP1 (1)
